Tetrahydrofolate biosynthesis in Synchytrium endobioticum

Class: Cofactor biosynthesis. Proteins placed by automatic annotation (unreviewed entries).

Sub-pathway: 4-aminobenzoate from chorismate
Step 1 of 2: aminodeoxychorismate synthase (EC 2.6.1.85). Genes: SeMB42_g02964 (A0A507DCI0)
  chorismate + L-glutamine = 4-amino-4-deoxychorismate + L-glutamate [RHEA:11672]
Step 1 of 2: aminodeoxychorismate synthase (EC 2.6.1.85); anthranilate synthase (EC 4.1.3.27). Genes: SeMB42_g01199 (A0A507DNF8)
  chorismate + L-glutamine = 4-amino-4-deoxychorismate + L-glutamate [RHEA:11672]
  chorismate + L-glutamine = anthranilate + pyruvate + L-glutamate + H(+) [RHEA:21732]

Not placed at a step:
Other members. Genes: DFR1 (SeMB42_g06047, A0A507CYR1)
